EMBL GEMs Oceanobacillus iheyensis HTE831: genome-scale metabolic model of Oceanobacillus iheyensis HTE831
Built automatically with CarveMe from the RefSeq genome (Machado et al. 2018, PMID 30192979).

The model has 1549 reactions, 1094 metabolites and 820 genes. Metabolites by compartment: cytosol 749, extracellular space 187, periplasm 158.
The model file names no subsystems; reactions are grouped by the subsystem or pathway that their identifiers have in BiGG, VMH, KEGG or MetaCyc, so a group may be only a fragment of its pathway.

Subsystems (reactions, genes):
- Exchange and demand reactions: 187, 0
- Transport, Inner Membrane: 108, 53
- Alternate Carbon Metabolism: 92, 80
- Transport: 92, 113
- Cofactor and Prosthetic Group Biosynthesis: 92, 86
- Nucleotide Salvage Pathway: 89, 46
- Cell Envelope Biosynthesis: 80, 43
- Glycerophospholipid metabolism: 79, 12
- Transport, Outer Membrane Porin: 70, 2
- Membrane Lipid Metabolism: 50, 22
- Transport, extracellular: 46, 39
- Arginine and proline metabolism: 30, 27
- Inorganic Ion Transport and Metabolism: 29, 8
- Amino acids and related molecules: 21, 18
- Reactions with no subsystem: 21, 18
- Purine and Pyrimidine Biosynthesis: 20, 20
- Glycolysis / Gluconeogenesis: 20, 30
- Valine, leucine, and isoleucine metabolism: 19, 15
- Murein Recycling: 19, 10
- Methionine Metabolism: 19, 11
- Tyrosine, Tryptophan, and Phenylalanine Metabolism: 19, 22
- Carbohydrates and related molecules: 17, 14
- Transport, Outer Membrane: 14, 2
- Cysteine Metabolism: 13, 15
- Threonine and Lysine Metabolism: 13, 14
- Citric Acid Cycle: 10, 16
- Histidine metabolism: 10, 11
- Pentose phosphate pathway: 10, 12
- Oxidative Phosphorylation: 10, 13
- Murein Biosynthesis: 10, 7
- Nucleotides and nucleic acids: 9, 7
- Glycine and Serine Metabolism: 9, 14
- Folate Metabolism: 8, 8
- Pyruvate metabolism: 7, 8
- Valine, leucine and isoleucine degradation: 7, 9
- 4 hydroxyphenylacetate catabolism: 6, 5
- Lipids: 6, 7
- Alanine and Aspartate Metabolism: 6, 8
- Lysine metabolism: 6, 5
- Sterol Biosynthesis: 6, 3
- Anaplerotic Reactions: 6, 7
- Aromatic Compounds Degradation, B Ketoadipate pathway: 5, 1
- Vitamins and Cofactor Biosynthesis: 5, 3
- Sulfur metabolism: 5, 2
- Glyoxylate and dicarboxylate metabolism: 5, 6
- PHAs Metabolism: 4, 1
- Nucleotide Metabolism: 4, 4
- Methylglyoxal Metabolism: 4, 7
- Butanoate metabolism: 4, 4
- Purine metabolism: 4, 4
- Pyrimidine metabolism: 4, 3
- Phosphate and sulfur: 4, 3
- Glutamate metabolism: 4, 5
- NAD Metabolism: 4, 3
- Nitrogen metabolism: 4, 1
- Fatty Acid Degradation: 3, 8
- Lysine biosynthesis: 3, 2
- Amino Acid Metabolism: 3, 4
- Glycerolipid metabolism: 3, 6
- Starch and sucrose metabolism: 3, 3
- Aromatic Compound degradation: 3, 2
- Membrane bioenergetics: 3, 7
- Fatty acid activation: 3, 3
- Fructose and mannose metabolism: 3, 5
- Energy Metabolism: 3, 0
- Putative Transporters: 3, 1
- Glucan Metabolism: 3, 1
- Glyoxylate Metabolism: 3, 3
- Coenzymes and prosthetic groups: 3, 2
- 1 2 Propanediol Catabolism: 2, 1
- Glycolysis: 2, 2
- Aromatic Acid Breakdown: 2, 1
- Propanoate metabolism: 2, 5
- Nucleotides: 2, 2
- Secondary transporters: 2, 1
- Folate biosynthesis: 2, 2
- Riboflavin metabolism: 2, 3
- Fatty acid synthesis: 2, 0
- Galactose metabolism: 2, 0
- Tyrosine metabolism: 2, 2
- Biomass and maintenance functions: 2, 3
- TCA cycle: 2, 4
- Gluconeogenesis: 2, 0
- Pentose and glucuronate interconversions: 2, 1
- Ubiquinone and other terpenoid-quinone biosynthesis: 1, 1
- Benzoate degradation: 1, 3
- Urea cycle and metabolism of amino groups: 1, 1
- Vitamins & Cofactor Biosynthesis: 1, 1
- Pyruvate Met: 1, 1
- Purine metabolism (De novo): 1, 2
- Stickland Reaction: 1, 1
- Redox Metabolism: 1, 2
- Phenylalanine, tyrosine and tryptophan biosynthesis: 1, 2
- ATP-driven transport: 1, 3
- Alternate Carbon and Nitrogen source, Amines and Polyamines Metabolism: 1, 1
- Other Amino Acid Metabolism: 1, 1
- Cellulose Metabolism: 1, 1
- Glycine, serine and threonine metabolism: 1, 2
- One carbon pool by folate: 1, 2
- Glutathione metabolism: 1, 1
- Terpenoid backbone biosynthesis: 1, 2
- Central Metabolism: 1, 2
- Channel-type facilitator: 1, 6
- Inositol phosphate metabolism: 1, 0
- Inositol Metabolism: 1, 1
- Wood Ljungadhl Pathway: 1, 0
- Nicotinate and nicotinamide metabolism: 1, 1
- Other: 1, 0
- Starch metabolism: 1, 1
- Alanine, aspartate and glutamate metabolism: 1, 1
- Oxidoreduction of electron transfer metabolites: 1, 1
- SUCC transport: 1, 1
- Lipopolysaccharide biosynthesis: 1, 1
- Cofactor and Prosthetic Group Metabolism: 1, 3
- Thiamine metabolism: 1, 1
- Tryptophan metabolism: 1, 1

Biomass reaction Biomass reaction: 0.000215957 10-Formyltetrahydrofolate + 0.497466 L-Alanine + 0.000215957 S-Adenosyl-L-methionine + 0.286451 L-Arginine + 0.233442 L-Asparagine + 0.233442 L-Aspartate + 52.4155 ATP + 0.00504062 Calcium + 0.00504062 Chloride + 0.000557809 Coenzyme A + 9.68419e-05 Co2+ + 0.129292 CTP + 0.000686609 Cu2+ + 0.0886878 L-Cysteine + 0.0253397 DATP + 0.0261638 DCTP + 0.0261638 DGTP + 0.0253397 DTTP + 0.000215957 Flavin adenine dinucleotide oxidized + 0.00650293 Fe2+ + 0.00756142 Fe3+ + 0.254849 L-Glutamine + 0.254849 L-Glutamate + 0.59329 Glycine + 0.208303 GTP + 47.0666 H2O + 0.0917461 L-Histidine + 0.281354 L-Isoleucine + 0.189029 Potassium + 0.436303 L-Leucine + 0.332324 L-Lysine + 0.148832 L-Methionine + 0.00840103 Magnesium + 0.000215957 5,10-Methylenetetrahydrofolate + 0.000669178 Mn2+ + 9.68419e-05 Menaquinol 8 + 0.00177318 Nicotinamide adenine dinucleotide + 0.000432883 Nicotinamide adenine dinucleotide phosphate + 0.179414 L-Phenylalanine + 0.214074 L-Proline + 0.000215957 Pyridoxal 5'-phosphate + 0.000215957 Riboflavin + 0.208977 L-Serine + 0.004201 Sulfate + 0.000215957 5,6,7,8-Tetrahydrofolate + 0.000215957 Thiamine diphosphate + 0.245675 L-Threonine + 0.0550478 L-Tryptophan + 0.133541 L-Tyrosine + 0.0968419 Undecaprenyl-diphospho-N-acetylmuramoyl-(N-acetylglucosamine)-L-ala-D-glu-meso-2,6-diaminopimeloyl-D-ala-D-ala + 0.139553 UTP + 0.409798 L-Valine + 0.000330231 Zinc => 52.2462 ADP + 52.2462 H+ + 52.242 Phosphate + 0.749462 Diphosphate